Glycerophospholipid metabolism in Citrobacter amalonaticus FDAARGOS 166 (part 2 of 2)
Subsystem of AGORA2 Citrobacter amalonaticus FDAARGOS 166, a genome-scale metabolic model of Citrobacter amalonaticus FDAARGOS 166, version 2.01. It holds 191 reactions and 29 genes.

100. anteisoheptadecanoyl-1-acylglycerol-3-phosphate O-acyltransferase (ACOAAGPATAI17), EC 2.3.1.51
   1-anteisoheptadecanoyl-sn-glycerol 3-phosphate (14-methyl-hexadecanoyl, anteiso-C17) + fa12coa,Anteiso-C17:0 CoA Anteisoheptadecanoyl-CoA => CoA + 1,2-dianteisoheptadecanoyl-sn-glycerol 3-phosphate (14-methyl-hexadecanoyl, anteiso-C17)  (cytosol)
   Genes: Citrobacter_amalonaticus_FDAARGOS_166__.RAST.CDS.2510

101. anteisoheptadecanoyl-phosphatidate cytidylyltransferase (DASYNAI17), EC 2.7.7.41
   CTP + H+ + 1,2-dianteisoheptadecanoyl-sn-glycerol 3-phosphate (14-methyl-hexadecanoyl, anteiso-C17) => CDP-1,2-dianteisoheptadecanoylglycerol (14-methyl-hexadecanoyl, anteiso-C17) + Diphosphate  (cytosol)
   Genes: Citrobacter_amalonaticus_FDAARGOS_166__.RAST.CDS.2802

102. anteisoheptadecanoyl-CDPdiacylglycerolsn-glycerol-3-phosphate 3-phosphatidyltransferase (PGSAAI17), EC 2.7.8.5
   CDP-1,2-dianteisoheptadecanoylglycerol (14-methyl-hexadecanoyl, anteiso-C17) + Glycerol 3-phosphate => CMP + H+ + Phosphatidylglycerophosphate (14-methyl-hexadecanoyl, anteiso-C17)  (cytosol)
   Genes: Citrobacter_amalonaticus_FDAARGOS_166__.RAST.CDS.4578

103. anteisoheptadecanoyl-Phosphatidylglycerophosphate phosphohydrolase (PGPPAI17), EC 3.1.3.27
   H2O + Phosphatidylglycerophosphate (14-methyl-hexadecanoyl, anteiso-C17) => Phosphatidylglycerol (14-methyl-hexadecanoyl, anteiso-C17) + phosphate  (cytosol)
   Genes: Citrobacter_amalonaticus_FDAARGOS_166__.RAST.CDS.2952 or Citrobacter_amalonaticus_FDAARGOS_166__.RAST.CDS.4256

104. anteisoheptadecanoyl-CDPdiacylglycerol-serine O-phosphatidyltransferase (PSSAAI17), EC 2.7.8.8
   CDP-1,2-dianteisoheptadecanoylglycerol (14-methyl-hexadecanoyl, anteiso-C17) + L-serine => CMP + H+ + Phosphatidylserine (14-methyl-hexadecanoyl, anteiso-C17)  (cytosol)
   Genes: Citrobacter_amalonaticus_FDAARGOS_166__.RAST.CDS.562

105. anteisoheptadecanoyl-phosphatidylserine decarboxylase (PSDAI17), EC 4.1.1.65
   H+ + Phosphatidylserine (14-methyl-hexadecanoyl, anteiso-C17) => CO2 + Phosphatidylethanolamine (14-methyl-hexadecanoyl, anteiso-C17)  (cytosol)
   Genes: Citrobacter_amalonaticus_FDAARGOS_166__.RAST.CDS.1237

106. isotetradecanoyl-glycerol-3-phosphate O-acyltransferase (G3PATI14), EC 2.3.1.15
   Glycerol 3-phosphate + H+ + fa1coa,Iso-C14:0 CoA Isotetradecanoyl-CoA => 1-isotetradecanoyl-sn-glycerol 3-phosphate (12-methyl-tridecanoyl, iso-C14) + CoA  (cytosol)
   Genes: Citrobacter_amalonaticus_FDAARGOS_166__.RAST.CDS.1386 or (Citrobacter_amalonaticus_FDAARGOS_166__.RAST.CDS.3638 and Citrobacter_amalonaticus_FDAARGOS_166__.RAST.CDS.2480)

107. isotetradecanoyl-1-acylglycerol-3-phosphate O-acyltransferase (ACOAAGPATI14), EC 2.3.1.51
   1-isotetradecanoyl-sn-glycerol 3-phosphate (12-methyl-tridecanoyl, iso-C14) + fa1coa,Iso-C14:0 CoA Isotetradecanoyl-CoA => CoA + H+ + 1,2-diisotetradecanoyl-sn-glycerol 3-phosphate (12-methyl-tridecanoyl, iso-C14)  (cytosol)
   Genes: Citrobacter_amalonaticus_FDAARGOS_166__.RAST.CDS.2510

108. isotetradecanoyl-phosphatidate cytidylyltransferase (DASYNI14), EC 2.7.7.41
   CTP + H+ + 1,2-diisotetradecanoyl-sn-glycerol 3-phosphate (12-methyl-tridecanoyl, iso-C14) => CDP-1,2-diisotetradecanoylglycerol (12-methyl-tridecanoyl, iso-C14) + Diphosphate  (cytosol)
   Genes: Citrobacter_amalonaticus_FDAARGOS_166__.RAST.CDS.2802

109. isotetradecanoyl-CDPdiacylglycerolsn-glycerol-3-phosphate 3-phosphatidyltransferase (PGSAI14), EC 2.7.8.5
   CDP-1,2-diisotetradecanoylglycerol (12-methyl-tridecanoyl, iso-C14) + Glycerol 3-phosphate => CMP + H+ + Phosphatidylglycerophosphate (12-methyltridecanoyl, iso-C14)  (cytosol)
   Genes: Citrobacter_amalonaticus_FDAARGOS_166__.RAST.CDS.4578

110. isotetradecanoyl-Phosphatidylglycerophosphate phosphohydrolase (PGPPI14), EC 3.1.3.27
   H2O + Phosphatidylglycerophosphate (12-methyltridecanoyl, iso-C14) => Phosphatidylglycerol (12-methyltridecanoyl, iso-C14) + phosphate  (cytosol)
   Genes: Citrobacter_amalonaticus_FDAARGOS_166__.RAST.CDS.2952 or Citrobacter_amalonaticus_FDAARGOS_166__.RAST.CDS.4256

111. isotetradecanoyl-CDPdiacylglycerol-serine O-phosphatidyltransferase (PSSAI14), EC 2.7.8.8
   CDP-1,2-diisotetradecanoylglycerol (12-methyl-tridecanoyl, iso-C14) + L-serine => CMP + H+ + Phosphatidylserine (12-methyl-tridecanoyl, iso-C14)  (cytosol)
   Genes: Citrobacter_amalonaticus_FDAARGOS_166__.RAST.CDS.562

112. isotetradecanoyl-phosphatidylserine decarboxylase (PSDI14), EC 4.1.1.65
   H+ + Phosphatidylserine (12-methyl-tridecanoyl, iso-C14) => CO2 + Phosphatidylethanolamine (12-methyl-tridecanoyl, iso-C14)  (cytosol)
   Genes: Citrobacter_amalonaticus_FDAARGOS_166__.RAST.CDS.1237

113. isopentadecanoyl-glycerol-3-phosphate O-acyltransferase (G3PATI15), EC 2.3.1.15
   Glycerol 3-phosphate + H+ + fa3coa,Iso-C15:0 CoA Isopentadecanoyl-CoA => 1-isopentadecanoyl-sn-glycerol 3-phosphate (13-methyl-tetradecanoyl, iso-C15) + CoA  (cytosol)
   Genes: Citrobacter_amalonaticus_FDAARGOS_166__.RAST.CDS.1386 or (Citrobacter_amalonaticus_FDAARGOS_166__.RAST.CDS.3638 and Citrobacter_amalonaticus_FDAARGOS_166__.RAST.CDS.2480)

114. isopentadecanoyl-1-acylglycerol-3-phosphate O-acyltransferase (ACOAAGPATI15), EC 2.3.1.51
   1-isopentadecanoyl-sn-glycerol 3-phosphate (13-methyl-tetradecanoyl, iso-C15) + fa3coa,Iso-C15:0 CoA Isopentadecanoyl-CoA => CoA + H+ + 1,2-diisopentadecanoyl-sn-glycerol 3-phosphate (13-methyl-tetradecanoyl, iso-C15)  (cytosol)
   Genes: Citrobacter_amalonaticus_FDAARGOS_166__.RAST.CDS.2510

115. isopentadecanoyl-phosphatidate cytidylyltransferase (DASYNI15), EC 2.7.7.41
   CTP + H+ + 1,2-diisopentadecanoyl-sn-glycerol 3-phosphate (13-methyl-tetradecanoyl, iso-C15) => CDP-1,2-diisopentadecanoylglycerol (13-methyl-tetradecanoyl, iso-C15) + Diphosphate  (cytosol)
   Genes: Citrobacter_amalonaticus_FDAARGOS_166__.RAST.CDS.2802

116. isopentadecanoyl-CDPdiacylglycerolsn-glycerol-3-phosphate 3-phosphatidyltransferase (PGSAI15), EC 2.7.8.5
   CDP-1,2-diisopentadecanoylglycerol (13-methyl-tetradecanoyl, iso-C15) + Glycerol 3-phosphate => CMP + H+ + Phosphatidylglycerophosphate (13-methyltetradecanoyl, iso-C15)  (cytosol)
   Genes: Citrobacter_amalonaticus_FDAARGOS_166__.RAST.CDS.4578

117. isopentadecanoyl-Phosphatidylglycerophosphate phosphohydrolase (PGPPI15), EC 3.1.3.27
   H2O + Phosphatidylglycerophosphate (13-methyltetradecanoyl, iso-C15) => Phosphatidylglycerol (13-methyltetradecanoyl, iso-C15) + phosphate  (cytosol)
   Genes: Citrobacter_amalonaticus_FDAARGOS_166__.RAST.CDS.2952 or Citrobacter_amalonaticus_FDAARGOS_166__.RAST.CDS.4256

118. isopentadecanoyl-CDPdiacylglycerol-serine O-phosphatidyltransferase (PSSAI15), EC 2.7.8.8
   CDP-1,2-diisopentadecanoylglycerol (13-methyl-tetradecanoyl, iso-C15) + L-serine => CMP + H+ + Phosphatidylserine (13-methyl-tetradecanoyl, iso-C15)  (cytosol)
   Genes: Citrobacter_amalonaticus_FDAARGOS_166__.RAST.CDS.562

119. isopentadecanoyl-phosphatidylserine decarboxylase (PSDI15), EC 4.1.1.65
   H+ + Phosphatidylserine (13-methyl-tetradecanoyl, iso-C15) => CO2 + Phosphatidylethanolamine (13-methyl-tetradecanoyl, iso-C15)  (cytosol)
   Genes: Citrobacter_amalonaticus_FDAARGOS_166__.RAST.CDS.1237

120. isohexadecanoyl-glycerol-3-phosphate O-acyltransferase (G3PATI16), EC 2.3.1.15
   Glycerol 3-phosphate + H+ + fa6coa,Iso-C16:0 CoA Isohexadecanoyl-CoA => 1-isohexadecanoyl-sn-glycerol 3-phosphate (14-methyl-pentadecanoyl, iso-C16) + CoA  (cytosol)
   Genes: Citrobacter_amalonaticus_FDAARGOS_166__.RAST.CDS.1386 or (Citrobacter_amalonaticus_FDAARGOS_166__.RAST.CDS.2480 and Citrobacter_amalonaticus_FDAARGOS_166__.RAST.CDS.3638)

121. isohexadecanoyl-1-acylglycerol-3-phosphate O-acyltransferase (ACOAAGPATI16), EC 2.3.1.51
   1-isohexadecanoyl-sn-glycerol 3-phosphate (14-methyl-pentadecanoyl, iso-C16) + fa6coa,Iso-C16:0 CoA Isohexadecanoyl-CoA => CoA + H+ + 1,2-diisohexadecanoyl-sn-glycerol 3-phosphate (14-methyl-pentadecanoyl, iso-C16)  (cytosol)
   Genes: Citrobacter_amalonaticus_FDAARGOS_166__.RAST.CDS.2510

122. isohexadecanoyl-phosphatidate cytidylyltransferase (DASYNI16), EC 2.7.7.41
   CTP + H+ + 1,2-diisohexadecanoyl-sn-glycerol 3-phosphate (14-methyl-pentadecanoyl, iso-C16) => CDP-1,2-diisohexadecanoylglycerol (14-methyl-pentadecanoyl, iso-C16) + Diphosphate  (cytosol)
   Genes: Citrobacter_amalonaticus_FDAARGOS_166__.RAST.CDS.2802

123. isohexadecanoyl-CDPdiacylglycerolsn-glycerol-3-phosphate 3-phosphatidyltransferase (PGSAI16), EC 2.7.8.5
   CDP-1,2-diisohexadecanoylglycerol (14-methyl-pentadecanoyl, iso-C16) + Glycerol 3-phosphate => CMP + H+ + Phosphatidylglycerophosphate (14-methylpentadecanoyl, iso-C16)  (cytosol)
   Genes: Citrobacter_amalonaticus_FDAARGOS_166__.RAST.CDS.4578

124. isohexadecanoyl-Phosphatidylglycerophosphate phosphohydrolase (PGPPI16), EC 3.1.3.27
   H2O + Phosphatidylglycerophosphate (14-methylpentadecanoyl, iso-C16) => Phosphatidylglycerol (14-methylpentadecanoyl, iso-C16) + phosphate  (cytosol)
   Genes: Citrobacter_amalonaticus_FDAARGOS_166__.RAST.CDS.2952 or Citrobacter_amalonaticus_FDAARGOS_166__.RAST.CDS.4256

125. isohexadecanoyl-CDPdiacylglycerol-serine O-phosphatidyltransferase (PSSAI16), EC 2.7.8.8
   CDP-1,2-diisohexadecanoylglycerol (14-methyl-pentadecanoyl, iso-C16) + L-serine => CMP + H+ + Phosphatidylserine (14-methyl-pentadecanoyl, iso-C16)  (cytosol)
   Genes: Citrobacter_amalonaticus_FDAARGOS_166__.RAST.CDS.562

126. isohexadecanoyl-phosphatidylserine decarboxylase (PSDI16), EC 4.1.1.65
   H+ + Phosphatidylserine (14-methyl-pentadecanoyl, iso-C16) => CO2 + Phosphatidylethanolamine (14-methyl-pentadecanoyl, iso-C16)  (cytosol)
   Genes: Citrobacter_amalonaticus_FDAARGOS_166__.RAST.CDS.1237

127. isoheptadecanoyl-glycerol-3-phosphate O-acyltransferase (G3PATI17), EC 2.3.1.15
   Glycerol 3-phosphate + fa11coa, Iso-C17:0 CoA Isoheptadecanoyl-CoA => 1-isoheptadecanoyl-sn-glycerol 3-phosphate (15-methyl-hexadecanoyl, iso-C17) + CoA  (cytosol)
   Genes: Citrobacter_amalonaticus_FDAARGOS_166__.RAST.CDS.1386 or (Citrobacter_amalonaticus_FDAARGOS_166__.RAST.CDS.3638 and Citrobacter_amalonaticus_FDAARGOS_166__.RAST.CDS.2480)

128. isoheptadecanoyl-1-acylglycerol-3-phosphate O-acyltransferase (ACOAAGPATI17), EC 2.3.1.51
   1-isoheptadecanoyl-sn-glycerol 3-phosphate (15-methyl-hexadecanoyl, iso-C17) + fa11coa, Iso-C17:0 CoA Isoheptadecanoyl-CoA => CoA + 1,2-diisoheptadecanoyl-sn-glycerol 3-phosphate (15-methyl-hexadecanoyl, iso-C17)  (cytosol)
   Genes: Citrobacter_amalonaticus_FDAARGOS_166__.RAST.CDS.2510

129. isoheptadecanoyl-phosphatidate cytidylyltransferase (DASYNI17), EC 2.7.7.41
   CTP + H+ + 1,2-diisoheptadecanoyl-sn-glycerol 3-phosphate (15-methyl-hexadecanoyl, iso-C17) => CDP-1,2-diisoheptadecanoylglycerol (15-methyl-hexadecanoyl, iso-C17) + Diphosphate  (cytosol)
   Genes: Citrobacter_amalonaticus_FDAARGOS_166__.RAST.CDS.2802

130. isoheptadecanoyl-CDPdiacylglycerolsn-glycerol-3-phosphate 3-phosphatidyltransferase (PGSAI17), EC 2.7.8.5
   CDP-1,2-diisoheptadecanoylglycerol (15-methyl-hexadecanoyl, iso-C17) + Glycerol 3-phosphate => CMP + H+ + Phosphatidylglycerophosphate (15-methyl-hexadecanoyl, iso-C17)  (cytosol)
   Genes: Citrobacter_amalonaticus_FDAARGOS_166__.RAST.CDS.4578

131. isoheptadecanoyl-Phosphatidylglycerophosphate phosphohydrolase (PGPPI17), EC 3.1.3.27
   H2O + Phosphatidylglycerophosphate (15-methyl-hexadecanoyl, iso-C17) => Phosphatidylglycerol (15-methyl-hexadecanoyl, iso-C17) + phosphate  (cytosol)
   Genes: Citrobacter_amalonaticus_FDAARGOS_166__.RAST.CDS.2952 or Citrobacter_amalonaticus_FDAARGOS_166__.RAST.CDS.4256

132. isoheptadecanoyl-CDPdiacylglycerol-serine O-phosphatidyltransferase (PSSAI17), EC 2.7.8.8
   CDP-1,2-diisoheptadecanoylglycerol (15-methyl-hexadecanoyl, iso-C17) + L-serine => CMP + H+ + Phosphatidylserine (15-methyl-hexadecanoyl, iso-C17)  (cytosol)
   Genes: Citrobacter_amalonaticus_FDAARGOS_166__.RAST.CDS.562

133. isoheptadecanoyl-phosphatidylserine decarboxylase (PSDI17), EC 4.1.1.65
   H+ + Phosphatidylserine (15-methyl-hexadecanoyl, iso-C17) => CO2 + Phosphatidylethanolamine (15-methyl-hexadecanoyl, iso-C17)  (cytosol)
   Genes: Citrobacter_amalonaticus_FDAARGOS_166__.RAST.CDS.1237

134. glycerol-3-phosphate dehydrogenase (NADP) (G3PD2), EC 1.1.1.94
   Glycerol 3-phosphate + NADP+ => Dihydroxyacetone phosphate + H+ + NADPH  (cytosol)
   Genes: Citrobacter_amalonaticus_FDAARGOS_166__.RAST.CDS.1874

135. glycerol-3-phosphate dehydrogenase (ubiquinone-8) (G3PD5), EC 1.1.99.5
   Glycerol 3-phosphate + Ubiquinone-8 => Dihydroxyacetone phosphate + Ubiquinol-8  (cytosol)
   Genes: Citrobacter_amalonaticus_FDAARGOS_166__.RAST.CDS.2078 or (Citrobacter_amalonaticus_FDAARGOS_166__.RAST.CDS.159 and Citrobacter_amalonaticus_FDAARGOS_166__.RAST.CDS.160)

136. glycerol-3-phosphate dehydrogenase (menaquinone-8) (G3PD6), EC 1.1.99.5
   Glycerol 3-phosphate + Menaquinone 8 => Dihydroxyacetone phosphate + Menaquinol 8  (cytosol)
   Genes: Citrobacter_amalonaticus_FDAARGOS_166__.RAST.CDS.2078 or (Citrobacter_amalonaticus_FDAARGOS_166__.RAST.CDS.160 and Citrobacter_amalonaticus_FDAARGOS_166__.RAST.CDS.159)

137. glycerol-3-phosphate dehydrogenase (demethylmenaquinone-8) (G3PD7), EC 1.1.99.5
   2-Demethylmenaquinone 8 + Glycerol 3-phosphate => 2-Demethylmenaquinol 8 + Dihydroxyacetone phosphate  (cytosol)
   Genes: Citrobacter_amalonaticus_FDAARGOS_166__.RAST.CDS.2078 or (Citrobacter_amalonaticus_FDAARGOS_166__.RAST.CDS.160 and Citrobacter_amalonaticus_FDAARGOS_166__.RAST.CDS.159)

138. glycerol 3 phosphate dehydrogenase FAD irreversible (G3PD8i)
   FAD + Glycerol 3-phosphate => Dihydroxyacetone phosphate + FADH2  (cytosol)
   Genes: Citrobacter_amalonaticus_FDAARGOS_166__.RAST.CDS.160 or Citrobacter_amalonaticus_FDAARGOS_166__.RAST.CDS.2078 or Citrobacter_amalonaticus_FDAARGOS_166__.RAST.CDS.159

139. Phosphatidylserine syntase (n-C14:0) (PSSA140), EC 2.7.8.8
   CDP-1,2-ditetradecanoylglycerol + L-serine => CMP + H+ + phosphatidylserine (ditetradecanoyl, n-C14:0)  (cytosol)
   Genes: Citrobacter_amalonaticus_FDAARGOS_166__.RAST.CDS.562

140. Phosphatidylserine decarboxylase (n-C14:0) (PSD140), EC 4.1.1.65
   H+ + phosphatidylserine (ditetradecanoyl, n-C14:0) => CO2 + phosphatidylethanolamine (ditetradecanoyl, n-C14:0)  (cytosol)
   Genes: Citrobacter_amalonaticus_FDAARGOS_166__.RAST.CDS.1237

141. diacylglycerol kinase (n-C12:0) (DAGK120), EC 2.7.1.107
   1,2-Diacyl-sn-glycerol (didodecanoyl, n-C12:0) + ATP => ADP + H+ + 1,2-didodecanoyl-sn-glycerol 3-phosphate  (cytosol)
   Genes: Citrobacter_amalonaticus_FDAARGOS_166__.RAST.CDS.1385

142. diacylglycerol kinase (n-C14:0) (DAGK140), EC 2.7.1.107
   1,2-Diacyl-sn-glycerol (ditetradecanoyl, n-C14:0) + ATP => ADP + H+ + 1,2-ditetradecanoyl-sn-glycerol 3-phosphate  (cytosol)
   Genes: Citrobacter_amalonaticus_FDAARGOS_166__.RAST.CDS.1385

143. diacylglycerol kinase (n-C14:1) (DAGK141), EC 2.7.1.107
   1,2-Diacyl-sn-glycerol (ditetradec-7-enoyl, n-C14:1) + ATP => ADP + H+ + 1,2-ditetradec-7-enoyl-sn-glycerol 3-phosphate  (cytosol)
   Genes: Citrobacter_amalonaticus_FDAARGOS_166__.RAST.CDS.1385

144. diacylglycerol kinase (n-C16:0) (DAGK160), EC 2.7.1.107
   1,2-Diacyl-sn-glycerol (dihexadecanoyl, n-C16:0) + ATP => ADP + H+ + 1,2-dihexadecanoyl-sn-glycerol 3-phosphate  (cytosol)
   Genes: Citrobacter_amalonaticus_FDAARGOS_166__.RAST.CDS.1385

145. diacylglycerol kinase (n-C16:1) (DAGK161), EC 2.7.1.107
   1,2-Diacyl-sn-glycerol (dihexadec-9-enoyl, n-C16:1) + ATP => ADP + H+ + 1,2-dihexadec-9-enoyl-sn-glycerol 3-phosphate  (cytosol)
   Genes: Citrobacter_amalonaticus_FDAARGOS_166__.RAST.CDS.1385

146. diacylglycerol kinase (n-C18:0) (DAGK180), EC 2.7.1.107
   1,2-Diacyl-sn-glycerol (dioctadecanoyl, n-C18:0) + ATP => ADP + H+ + 1,2-dioctadecanoyl-sn-glycerol 3-phosphate  (cytosol)
   Genes: Citrobacter_amalonaticus_FDAARGOS_166__.RAST.CDS.1385

147. diacylglycerol kinase (n-C18:1) (DAGK181), EC 2.7.1.107
   1,2-Diacyl-sn-glycerol (dioctadec-11-enoyl, n-C18:1) + ATP => ADP + H+ + 1,2-dioctadec-11-enoyl-sn-glycerol 3-phosphate  (cytosol)
   Genes: Citrobacter_amalonaticus_FDAARGOS_166__.RAST.CDS.1385

148. Glycerophosphodiester Phosphodiesterase (Glycerophosphocholine) (GPDDA1), EC 3.1.4.2, 3.1.4.46
   sn-Glycero-3-phosphocholine + H2O => Choline + Glycerol 3-phosphate + H+  (cytosol)
   Genes: Citrobacter_amalonaticus_FDAARGOS_166__.RAST.CDS.2057 or Citrobacter_amalonaticus_FDAARGOS_166__.RAST.CDS.157

149. anteisoheptadecanoyl-Diacylglycerol kinase (IAHDGK), EC 2.7.1.107
   1,2-Dianteisoheptadecanoyl-sn-glycerol + ATP => ADP + H+ + 1,2-dianteisoheptadecanoyl-sn-glycerol 3-phosphate (14-methyl-hexadecanoyl, anteiso-C17)  (cytosol)
   Genes: Citrobacter_amalonaticus_FDAARGOS_166__.RAST.CDS.1385

150. anteisopentadecanoyl-Diacylglycerol kinase (IAPDGK), EC 2.7.1.107
   1,2-Dianteisopentadecanoyl-sn-glycerol + ATP => ADP + H+ + 1,2-dianteisopentadecanoyl-sn-glycerol 3-phosphate (12-methyl-tetradecanoyl, anteiso-C15)  (cytosol)
   Genes: Citrobacter_amalonaticus_FDAARGOS_166__.RAST.CDS.1385

151. isoheptadecanoyl-Diacylglycerol kinase (IHDGK), EC 2.7.1.107
   1,2-Diisoheptadecanoyl-sn-glycerol + ATP => ADP + H+ + 1,2-diisoheptadecanoyl-sn-glycerol 3-phosphate (15-methyl-hexadecanoyl, iso-C17)  (cytosol)
   Genes: Citrobacter_amalonaticus_FDAARGOS_166__.RAST.CDS.1385

152. isohexadecanoyl-Diacylglycerol kinase (IHXDGK), EC 2.7.1.107
   1,2-Diisohexadecanoyl-sn-glycerol + ATP => ADP + H+ + 1,2-diisohexadecanoyl-sn-glycerol 3-phosphate (14-methyl-pentadecanoyl, iso-C16)  (cytosol)
   Genes: Citrobacter_amalonaticus_FDAARGOS_166__.RAST.CDS.1385

153. isopentadecanoyl-Diacylglycerol kinase (IPDGK), EC 2.7.1.107
   1,2-Diisopentadecanoyl-sn-glycerol + ATP => ADP + H+ + 1,2-diisopentadecanoyl-sn-glycerol 3-phosphate (13-methyl-tetradecanoyl, iso-C15)  (cytosol)
   Genes: Citrobacter_amalonaticus_FDAARGOS_166__.RAST.CDS.1385

154. isotetradecanoyl-Diacylglycerol kinase (ITDGK), EC 2.7.1.107
   1,2-Diisotetradecanoyl-sn-glycerol + ATP => ADP + H+ + 1,2-diisotetradecanoyl-sn-glycerol 3-phosphate (12-methyl-tridecanoyl, iso-C14)  (cytosol)
   Genes: Citrobacter_amalonaticus_FDAARGOS_166__.RAST.CDS.1385

155. Lysophospholipase L1 (2-acylglycerophosphoethanolamine, n-C12:0) (LPLIPAL1E120), EC 3.1.1.5
   1-Acyl-sn-glycero-3-phosphoethanolamine (n-C12:0) + H2O => laurate + sn-Glycero-3-phosphoethanolamine + H+  (cytosol)
   Genes: Citrobacter_amalonaticus_FDAARGOS_166__.RAST.CDS.1630

156. Glycerophosphodiester phosphodiesterase (Glycerophosphoethanolamine) (GPDDA2), EC 3.1.4.46
   sn-Glycero-3-phosphoethanolamine + H2O => Ethanolamine + Glycerol 3-phosphate + H+  (cytosol)
   Genes: Citrobacter_amalonaticus_FDAARGOS_166__.RAST.CDS.2057 or Citrobacter_amalonaticus_FDAARGOS_166__.RAST.CDS.157

157. Lysophospholipase L1 (2-acylglycerophosphoethanolamine, n-C14:0) (LPLIPAL1E140), EC 3.1.1.5
   1-Acyl-sn-glycero-3-phosphoethanolamine (n-C14:0) + H2O => sn-Glycero-3-phosphoethanolamine + H+ + tetradecanoate (n-C14:0)  (cytosol)
   Genes: Citrobacter_amalonaticus_FDAARGOS_166__.RAST.CDS.1630

158. Lysophospholipase L1 (2-acylglycerophosphoethanolamine, n-C14:1) (LPLIPAL1E141), EC 3.1.1.5
   1-Acyl-sn-glycero-3-phosphoethanolamine (n-C14:1) + H2O => sn-Glycero-3-phosphoethanolamine + H+ + tetradecenoate (n-C14:1)  (cytosol)
   Genes: Citrobacter_amalonaticus_FDAARGOS_166__.RAST.CDS.1630

159. Lysophospholipase L1 (2-acylglycerophosphoethanolamine, n-C16:0) (LPLIPAL1E160), EC 3.1.1.5
   1-Acyl-sn-glycero-3-phosphoethanolamine (n-C16:0) + H2O => sn-Glycero-3-phosphoethanolamine + H+ + Hexadecanoate (n-C16:0)  (cytosol)
   Genes: Citrobacter_amalonaticus_FDAARGOS_166__.RAST.CDS.1630

160. Lysophospholipase L1 (2-acylglycerophosphoethanolamine, n-C16:1) (LPLIPAL1E161), EC 3.1.1.5
   1-Acyl-sn-glycero-3-phosphoethanolamine (n-C16:1) + H2O => sn-Glycero-3-phosphoethanolamine + H+ + Hexadecenoate (n-C16:1)  (cytosol)
   Genes: Citrobacter_amalonaticus_FDAARGOS_166__.RAST.CDS.1630

161. Lysophospholipase L1 (2-acylglycerophosphoethanolamine, n-C18:0) (LPLIPAL1E180), EC 3.1.1.5
   1-Acyl-sn-glycero-3-phosphoethanolamine (n-C18:0) + H2O => sn-Glycero-3-phosphoethanolamine + H+ + octadecanoate (n-C18:0)  (cytosol)
   Genes: Citrobacter_amalonaticus_FDAARGOS_166__.RAST.CDS.1630

162. Lysophospholipase L1 (2-acylglycerophosphoethanolamine, n-C18:1) (LPLIPAL1E181), EC 3.1.1.5
   1-Acyl-sn-glycero-3-phosphoethanolamine (n-C18:1) + H2O => sn-Glycero-3-phosphoethanolamine + H+ + octadecenoate (n-C18:1)  (cytosol)
   Genes: Citrobacter_amalonaticus_FDAARGOS_166__.RAST.CDS.1630

163. Lysophospholipase L1 (2-acylglycerophosphoglycerol, n-C12:0) (LPLIPAL1G120), EC 3.1.1.5
   1-Acyl-sn-glycero-3-phosphoglycerol (n-C12:0) + H2O => laurate + Glycerophosphoglycerol + H+  (cytosol)
   Genes: Citrobacter_amalonaticus_FDAARGOS_166__.RAST.CDS.1630

164. Glycerophosphodiester phosphodiesterase (Glycerophosphoglycerol) (GPDDA4), EC 3.1.4.46
   Glycerophosphoglycerol + H2O => Glycerol 3-phosphate + Glycerol + H+  (cytosol)
   Genes: Citrobacter_amalonaticus_FDAARGOS_166__.RAST.CDS.2057 or Citrobacter_amalonaticus_FDAARGOS_166__.RAST.CDS.157

165. Lysophospholipase L1 (2-acylglycerophosphoglycerol, n-C14:0) (LPLIPAL1G140), EC 3.1.1.5
   1-Acyl-sn-glycero-3-phosphoglycerol (n-C14:0) + H2O => Glycerophosphoglycerol + H+ + tetradecanoate (n-C14:0)  (cytosol)
   Genes: Citrobacter_amalonaticus_FDAARGOS_166__.RAST.CDS.1630

166. Lysophospholipase L1 (2-acylglycerophosphoglycerol, n-C14:1) (LPLIPAL1G141), EC 3.1.1.5
   1-Acyl-sn-glycero-3-phosphoglycerol (n-C14:1) + H2O => Glycerophosphoglycerol + H+ + tetradecenoate (n-C14:1)  (cytosol)
   Genes: Citrobacter_amalonaticus_FDAARGOS_166__.RAST.CDS.1630

167. Lysophospholipase L1 (2-acylglycerophosphoglycerol, n-C16:0) (LPLIPAL1G160), EC 3.1.1.5
   1-Acyl-sn-glycero-3-phosphoglycerol (n-C16:0) + H2O => Glycerophosphoglycerol + H+ + Hexadecanoate (n-C16:0)  (cytosol)
   Genes: Citrobacter_amalonaticus_FDAARGOS_166__.RAST.CDS.1630

168. Lysophospholipase L1 (2-acylglycerophosphoglycerol, n-C16:1) (LPLIPAL1G161), EC 3.1.1.5
   1-Acyl-sn-glycero-3-phosphoglycerol (n-C16:1) + H2O => Glycerophosphoglycerol + H+ + Hexadecenoate (n-C16:1)  (cytosol)
   Genes: Citrobacter_amalonaticus_FDAARGOS_166__.RAST.CDS.1630

169. Lysophospholipase L1 (2-acylglycerophosphoglycerol, n-C18:0) (LPLIPAL1G180), EC 3.1.1.5
   1-Acyl-sn-glycero-3-phosphoglycerol (n-C18:0) + H2O => Glycerophosphoglycerol + H+ + octadecanoate (n-C18:0)  (cytosol)
   Genes: Citrobacter_amalonaticus_FDAARGOS_166__.RAST.CDS.1630

170. Lysophospholipase L1 (2-acylglycerophosphoglycerol, n-C18:1) (LPLIPAL1G181), EC 3.1.1.5
   1-Acyl-sn-glycero-3-phosphoglycerol (n-C18:1) + H2O => Glycerophosphoglycerol + H+ + octadecenoate (n-C18:1)  (cytosol)
   Genes: Citrobacter_amalonaticus_FDAARGOS_166__.RAST.CDS.1630

171. Lysophospholipase L2 (2-acylglycerophosphotidate, n-C12:0) (LPLIPAL2A120), EC 3.1.1.5
   2-dodecanoyl-sn-glycerol 3-phosphate + H2O => laurate + Glycerol 3-phosphate + 2 H+  (cytosol)
   Genes: Citrobacter_amalonaticus_FDAARGOS_166__.RAST.CDS.1630

172. Lysophospholipase L2 (2-acylglycerophosphotidate, n-C14:0) (LPLIPAL2A140), EC 3.1.1.5
   2-tetradecanoyl-sn-glycerol 3-phosphate + H2O => Glycerol 3-phosphate + 2 H+ + tetradecanoate (n-C14:0)  (cytosol)
   Genes: Citrobacter_amalonaticus_FDAARGOS_166__.RAST.CDS.1630

173. Lysophospholipase L2 (2-acylglycerophosphotidate, n-C14:1) (LPLIPAL2A141), EC 3.1.1.5
   2-tetradec-7-enoyl-sn-glycerol 3-phosphate + H2O => Glycerol 3-phosphate + 2 H+ + tetradecenoate (n-C14:1)  (cytosol)
   Genes: Citrobacter_amalonaticus_FDAARGOS_166__.RAST.CDS.1630

174. Lysophospholipase L2 (2-acylglycerophosphotidate, n-C16:0) (LPLIPAL2A160), EC 3.1.1.5
   2-hexadecanoyl-sn-glycerol 3-phosphate + H2O => Glycerol 3-phosphate + 2 H+ + Hexadecanoate (n-C16:0)  (cytosol)
   Genes: Citrobacter_amalonaticus_FDAARGOS_166__.RAST.CDS.1630

175. Lysophospholipase L2 (2-acylglycerophosphotidate, n-C16:1) (LPLIPAL2A161), EC 3.1.1.5
   2-hexadec-9-enoyl-sn-glycerol 3-phosphate + H2O => Glycerol 3-phosphate + 2 H+ + Hexadecenoate (n-C16:1)  (cytosol)
   Genes: Citrobacter_amalonaticus_FDAARGOS_166__.RAST.CDS.1630

176. Lysophospholipase L2 (2-acylglycerophosphotidate, n-C18:0) (LPLIPAL2A180), EC 3.1.1.5
   2-octadecanoyl-sn-glycerol 3-phosphate + H2O => Glycerol 3-phosphate + 2 H+ + octadecanoate (n-C18:0)  (cytosol)
   Genes: Citrobacter_amalonaticus_FDAARGOS_166__.RAST.CDS.1630

177. Lysophospholipase L2 (2-acylglycerophosphotidate, n-C18:1) (LPLIPAL2A181), EC 3.1.1.5
   2-octadec-11-enoyl-sn-glycerol 3-phosphate + H2O => Glycerol 3-phosphate + 2 H+ + octadecenoate (n-C18:1)  (cytosol)
   Genes: Citrobacter_amalonaticus_FDAARGOS_166__.RAST.CDS.1630

178. Lysophospholipase L2 (2-acylglycerophosphoethanolamine, n-C12:0) (LPLIPAL2E120), EC 3.1.1.5
   2-Acyl-sn-glycero-3-phosphoethanolamine (n-C12:0) + H2O => laurate + sn-Glycero-3-phosphoethanolamine + H+  (cytosol)
   Genes: Citrobacter_amalonaticus_FDAARGOS_166__.RAST.CDS.1630

179. Lysophospholipase L2 (2-acylglycerophosphoethanolamine, n-C14:0) (LPLIPAL2E140), EC 3.1.1.5
   2-Acyl-sn-glycero-3-phosphoethanolamine (n-C14:0) + H2O => sn-Glycero-3-phosphoethanolamine + H+ + tetradecanoate (n-C14:0)  (cytosol)
   Genes: Citrobacter_amalonaticus_FDAARGOS_166__.RAST.CDS.1630

180. Lysophospholipase L2 (2-acylglycerophosphoethanolamine, n-C14:1) (LPLIPAL2E141), EC 3.1.1.5
   2-Acyl-sn-glycero-3-phosphoethanolamine (n-C14:1) + H2O => sn-Glycero-3-phosphoethanolamine + H+ + tetradecenoate (n-C14:1)  (cytosol)
   Genes: Citrobacter_amalonaticus_FDAARGOS_166__.RAST.CDS.1630

181. Lysophospholipase L2 (2-acylglycerophosphoethanolamine, n-C16:0) (LPLIPAL2E160), EC 3.1.1.5
   2-Acyl-sn-glycero-3-phosphoethanolamine (n-C16:0) + H2O => sn-Glycero-3-phosphoethanolamine + H+ + Hexadecanoate (n-C16:0)  (cytosol)
   Genes: Citrobacter_amalonaticus_FDAARGOS_166__.RAST.CDS.1630

182. Lysophospholipase L2 (2-acylglycerophosphoethanolamine, n-C16:1) (LPLIPAL2E161), EC 3.1.1.5
   2-Acyl-sn-glycero-3-phosphoethanolamine (n-C16:1) + H2O => sn-Glycero-3-phosphoethanolamine + H+ + Hexadecenoate (n-C16:1)  (cytosol)
   Genes: Citrobacter_amalonaticus_FDAARGOS_166__.RAST.CDS.1630

183. Lysophospholipase L2 (2-acylglycerophosphoethanolamine, n-C18:0) (LPLIPAL2E180), EC 3.1.1.5
   2-Acyl-sn-glycero-3-phosphoethanolamine (n-C18:0) + H2O => sn-Glycero-3-phosphoethanolamine + H+ + octadecanoate (n-C18:0)  (cytosol)
   Genes: Citrobacter_amalonaticus_FDAARGOS_166__.RAST.CDS.1630

184. Lysophospholipase L2 (2-acylglycerophosphoethanolamine, n-C18:1) (LPLIPAL2E181), EC 3.1.1.5
   2-Acyl-sn-glycero-3-phosphoethanolamine (n-C18:1) + H2O => sn-Glycero-3-phosphoethanolamine + H+ + octadecenoate (n-C18:1)  (cytosol)
   Genes: Citrobacter_amalonaticus_FDAARGOS_166__.RAST.CDS.1630

185. Lysophospholipase L2 (2-acylglycerophosphoglycerol, n-C12:0) (LPLIPAL2G120), EC 3.1.1.5
   2-Acyl-sn-glycero-3-phosphoglycerol (n-C12:0) + H2O => laurate + Glycerophosphoglycerol + H+  (cytosol)
   Genes: Citrobacter_amalonaticus_FDAARGOS_166__.RAST.CDS.1630

186. Lysophospholipase L2 (2-acylglycerophosphoglycerol, n-C14:0) (LPLIPAL2G140), EC 3.1.1.5
   2-Acyl-sn-glycero-3-phosphoglycerol (n-C14:0) + H2O => Glycerophosphoglycerol + H+ + tetradecanoate (n-C14:0)  (cytosol)
   Genes: Citrobacter_amalonaticus_FDAARGOS_166__.RAST.CDS.1630

187. Lysophospholipase L2 (2-acylglycerophosphoglycerol, n-C14:1) (LPLIPAL2G141), EC 3.1.1.5
   2-Acyl-sn-glycero-3-phosphoglycerol (n-C14:1) + H2O => Glycerophosphoglycerol + H+ + tetradecenoate (n-C14:1)  (cytosol)
   Genes: Citrobacter_amalonaticus_FDAARGOS_166__.RAST.CDS.1630

188. Lysophospholipase L2 (2-acylglycerophosphoglycerol, n-C16:0) (LPLIPAL2G160), EC 3.1.1.5
   2-Acyl-sn-glycero-3-phosphoglycerol (n-C16:0) + H2O => Glycerophosphoglycerol + H+ + Hexadecanoate (n-C16:0)  (cytosol)
   Genes: Citrobacter_amalonaticus_FDAARGOS_166__.RAST.CDS.1630

189. Lysophospholipase L2 (2-acylglycerophosphoglycerol, n-C16:1) (LPLIPAL2G161), EC 3.1.1.5
   2-Acyl-sn-glycero-3-phosphoglycerol (n-C16:1) + H2O => Glycerophosphoglycerol + H+ + Hexadecenoate (n-C16:1)  (cytosol)
   Genes: Citrobacter_amalonaticus_FDAARGOS_166__.RAST.CDS.1630

190. Lysophospholipase L2 (2-acylglycerophosphoglycerol, n-C18:0) (LPLIPAL2G180), EC 3.1.1.5
   2-Acyl-sn-glycero-3-phosphoglycerol (n-C18:0) + H2O => Glycerophosphoglycerol + H+ + octadecanoate (n-C18:0)  (cytosol)
   Genes: Citrobacter_amalonaticus_FDAARGOS_166__.RAST.CDS.1630

191. Lysophospholipase L2 (2-acylglycerophosphoglycerol, n-C18:1) (LPLIPAL2G181), EC 3.1.1.5
   2-Acyl-sn-glycero-3-phosphoglycerol (n-C18:1) + H2O => Glycerophosphoglycerol + H+ + octadecenoate (n-C18:1)  (cytosol)
   Genes: Citrobacter_amalonaticus_FDAARGOS_166__.RAST.CDS.1630